Organism: Paraburkholderia acidisoli. Proteins placed by automatic annotation (unreviewed entries).

Sub-pathway: L-tryptophan from chorismate
Step 1 of 5: anthranilate synthase (EC 4.1.3.27). Genes: trpE (FAZ98_12270, A0A7Z2JGF6)
  chorismate + L-glutamine = anthranilate + pyruvate + L-glutamate + H(+) [RHEA:21732]
Step 2 of 5: anthranilate phosphoribosyltransferase (EC 2.4.2.18). Genes: trpD (FAZ98_12280, A0A7Z2JGG3)
  N-(5-phospho-beta-D-ribosyl)anthranilate + diphosphate = 5-phospho-alpha-D-ribose 1-diphosphate + anthranilate [RHEA:11768]
Step 3 of 5: phosphoribosylanthranilate isomerase (EC 5.3.1.24). Genes: trpF (FAZ98_18055, A0A7Z2GKW8)
  N-(5-phospho-beta-D-ribosyl)anthranilate = 1-(2-carboxyphenylamino)-1-deoxy-D-ribulose 5-phosphate [RHEA:21540]
Step 4 of 5: indole-3-glycerol-phosphate synthase (EC 4.1.1.48). Genes: trpC (FAZ98_12285, A0A7Z2GIN7)
  1-(2-carboxyphenylamino)-1-deoxy-D-ribulose 5-phosphate + H(+) = (1S,2R)-1-C-(indol-3-yl)glycerol 3-phosphate + CO2 + H2O [RHEA:23476]
Step 5 of 5: tryptophan synthase (EC 4.2.1.20). Genes: trpB (FAZ98_18050, A0A7Z2GKZ0), trpA (FAZ98_18040, A0A7Z2GL40)
  (1S,2R)-1-C-(indol-3-yl)glycerol 3-phosphate + L-serine = D-glyceraldehyde 3-phosphate + L-tryptophan + H2O [RHEA:10532]

Pathway: L-tryptophan biosynthesis (amino-acid biosynthesis) in Paraburkholderia acidisoli.
